Glycolysis in Modicisalibacter muralis

Class: Carbohydrate degradation. Proteins placed by automatic annotation (unreviewed entries).

Sub-pathway: D-glyceraldehyde 3-phosphate and glycerone phosphate from D-glucose
Step 2 of 4: glucose-6-phosphate isomerase (EC 5.3.1.9). Genes: pgi (SAMN05661010_01104, A0A1G9I9R3), pgi (SAMN05661010_03076, A0A1G9PPR4)
  alpha-D-glucose 6-phosphate = beta-D-fructose 6-phosphate [RHEA:11816]
Step 3 of 4: diphosphate--fructose-6-phosphate 1-phosphotransferase (EC 2.7.1.90). Genes: pfp (SAMN05661010_02478, A0A1G9MRD7)
  beta-D-fructose 6-phosphate + diphosphate = beta-D-fructose 1,6-bisphosphate + phosphate + H(+) [RHEA:13613]
Step 4 of 4: fructose-bisphosphate aldolase (EC 4.1.2.13). Genes: SAMN05661010_03502 (A0A1G9QXX9)
  beta-D-fructose 1,6-bisphosphate = D-glyceraldehyde 3-phosphate + dihydroxyacetone phosphate [RHEA:14729]

Sub-pathway: D-glyceraldehyde 3-phosphate from glycerone phosphate
Step 1 of 1: triose-phosphate isomerase (EC 5.3.1.1). Genes: tpiA (SAMN05661010_02701, A0A1G9NGN0)
  D-glyceraldehyde 3-phosphate = dihydroxyacetone phosphate [RHEA:18585]

Sub-pathway: pyruvate from D-glyceraldehyde 3-phosphate
Step 2 of 5: phosphoglycerate kinase (EC 2.7.2.3). Genes: pgk (SAMN05661010_03501, A0A1G9QZN4)
  (2R)-3-phosphoglycerate + ATP = (2R)-3-phospho-glyceroyl phosphate + ADP [RHEA:14801]
Step 3 of 5: phosphoglycerate mutase (2,3-diphosphoglycerate-dependent) (EC 5.4.2.11); phosphoglycerate mutase (2,3-diphosphoglycerate-independent) (EC 5.4.2.12). Genes: gpmI (SAMN05661010_01963, A0A1G9KZH6)
  (2R)-2-phosphoglycerate = (2R)-3-phosphoglycerate [RHEA:15901]
Step 4 of 5: phosphopyruvate hydratase (EC 4.2.1.11). Genes: eno (SAMN05661010_01598, A0A1G9JSN7)
  (2R)-2-phosphoglycerate = phosphoenolpyruvate + H2O [RHEA:10164]
Step 5 of 5: pyruvate kinase (EC 2.7.1.40). Genes: SAMN05661010_01995 (A0A1G9L2F0), SAMN05661010_02227 (A0A1G9LRG7), SAMN05661010_02452 (A0A1G9MN76), SAMN05661010_02861 (A0A1G9NU86)
  pyruvate + ATP = phosphoenolpyruvate + ADP + H(+) [RHEA:18157]
